# Cell wall organisation > lignin > monolignol biosynthesis > caffeoyl-CoA 3-O-methyltransferase (CCoA-OMT)

Organism: Lactuca sativa
Source: MapMan bin assignment (PLAZA 5.0)

Genes assigned to this bin (10):
- Lsat_1_v5_gn_2_83940
- Lsat_1_v5_gn_2_85000
- Lsat_1_v5_gn_2_85040
- Lsat_1_v5_gn_2_85100
- Lsat_1_v5_gn_2_85140
- Lsat_1_v5_gn_2_85160
- Lsat_1_v5_gn_3_89440
- Lsat_1_v5_gn_5_112200
- Lsat_1_v5_gn_9_67821
- Lsat_1_v5_gn_9_67881

Identifier: 21.6.1.4
Parent bin: Cell wall organisation > lignin > monolignol biosynthesis
